Organism: Thermotomaculum hydrothermale. Proteins placed by automatic annotation (unreviewed entries).

Sub-pathway: FMN from riboflavin (ATP route)
Step 1 of 1: riboflavin kinase (EC 2.7.1.26); FAD synthase (EC 2.7.7.2). Genes: ribF (TTHT_0243, A0A7R6PKK8)
  riboflavin + ATP = FMN + ADP + H(+) [RHEA:14357]
  FMN + ATP + H(+) = FAD + diphosphate [RHEA:17237]

Pathway: FMN biosynthesis (cofactor biosynthesis) in Thermotomaculum hydrothermale.
